Urate degradation in Paraburkholderia diazotrophica

Class: Purine metabolism. Proteins placed by automatic annotation (unreviewed entries).

Sub-pathway: (S)-allantoin from urate
Step 3 of 3: 2-oxo-4-hydroxy-4-carboxy-5-ureidoimidazoline decarboxylase (EC 4.1.1.97). Genes: SAMN05192539_1005101 (A0A1H6UZR3)
  5-hydroxy-2-oxo-4-ureido-2,5-dihydro-1H-imidazole-5-carboxylate + H(+) = (S)-allantoin + CO2 [RHEA:26301]
